L-serine biosynthesis in Aedoeadaptatus coxii

Class: Amino-acid biosynthesis. Proteins placed by automatic annotation (unreviewed entries).

Sub-pathway: L-serine from 3-phospho-D-glycerate
Step 1 of 3: phosphoglycerate dehydrogenase (EC 1.1.1.95); 2-oxoglutarate reductase (EC 1.1.1.399). Genes: HMPREF1863_01157 (A0A134ADZ6)
  (2R)-3-phosphoglycerate + NAD(+) = 3-phosphooxypyruvate + NADH + H(+) [RHEA:12641]
  (R)-2-hydroxyglutarate + NAD(+) = 2-oxoglutarate + NADH + H(+) [RHEA:49612]
Step 2 of 3: phosphoserine transaminase (EC 2.6.1.52). Genes: serC (HMPREF1863_01156, A0A134AE58)
  O-phospho-L-serine + 2-oxoglutarate = 3-phosphooxypyruvate + L-glutamate [RHEA:14329]
  4-(phosphooxy)-L-threonine + 2-oxoglutarate = (R)-3-hydroxy-2-oxo-4-phosphooxybutanoate + L-glutamate [RHEA:16573]
